CDP-diacylglycerol biosynthesis in Desulfacinum hydrothermale DSM 13146

Class: Phospholipid metabolism. Proteins placed by automatic annotation (unreviewed entries).

Sub-pathway: CDP-diacylglycerol from sn-glycerol 3-phosphate
Step 1 of 3: glycerol-3-phosphate 1-O-acyltransferase (EC 2.3.1.15). Genes: SAMN02746041_00949 (A0A1W1X9B7)
  sn-glycerol 3-phosphate + an acyl-CoA = a 1-acyl-sn-glycero-3-phosphate + CoA [RHEA:15325]
Step 2 of 3: 1-acylglycerol-3-phosphate O-acyltransferase (EC 2.3.1.51). Genes: SAMN02746041_02023 (A0A1W1XL33)
  a 1-acyl-sn-glycero-3-phosphate + an acyl-CoA = a 1,2-diacyl-sn-glycero-3-phosphate + CoA [RHEA:19709]
Step 3 of 3: phosphatidate cytidylyltransferase (EC 2.7.7.41). Genes: SAMN02746041_02215 (A0A1W1XMG5)
  a 1,2-diacyl-sn-glycero-3-phosphate + CTP + H(+) = a CDP-1,2-diacyl-sn-glycerol + diphosphate [RHEA:16229]
